A KEGG organism pathway
Organism: Thiobacillus sedimenti (Prokaryotes > Bacteria > Betaproteobacteria > Thiobacillus)
Derived from the reference map by orthology, which does not show that the pathway is active here.
Only part of this genome's gene assignments is listed here.

[Reactions]
- UDP-alpha-D-galactose <=> UDP-glucose. UDP-glucose <=> UDP-alpha-D-galactose (R00291, EC 5.1.3.2). Catalysed by UDP-glucose 4-epimerase: galE (VA613_09890).
- D-Glucose 1-phosphate <=> UDP-glucose. UTP + D-Glucose 1-phosphate <=> Diphosphate + UDP-glucose (R00289, EC 2.7.7.9). Catalysed by UTP--glucose-1-phosphate uridylyltransferase: galU (VA613_03470).

Name of this pathway: Galactose metabolism - Thiobacillus sedimenti
KEGG pathway tsw00052
Class: Metabolism > Carbohydrate metabolism
